A KEGG organism pathway
Organism: Papilio machaon (common yellow swallowtail) (Eukaryotes > Animals > Insects > Lepidoptera)
Projected from a reference pathway through KEGG orthologs, so not all of it need apply to this organism.

Reactions
- CDP-choline => Phosphatidylcholine. CDP-choline + 1,2-Diacyl-sn-glycerol <=> CMP + Phosphatidylcholine (R01321, EC 2.7.8.2). Catalysed by choline/ethanolamine phosphotransferase: bbc (106709609).
- CDP-ethanolamine => Phosphatidylethanolamine. CDP-ethanolamine + 1,2-Diacyl-sn-glycerol <=> CMP + Phosphatidylethanolamine (R02057, EC 2.7.8.1). Catalysed by choline/ethanolamine phosphotransferase: bbc.
- Phosphatidate => 1,2-Diacyl-sn-glycerol. Phosphatidate + H2O <=> 1,2-Diacyl-sn-glycerol + Orthophosphate (R02239, EC 3.1.3.4). Catalysed by phospholipid phosphatase: 106715769, 106715791, 106715793, 106716475, 106716477, 106716602; phosphatidate phosphatase LPIN: Lpin (106708947).
- 1,2-Diacyl-sn-glycerol => Phosphatidate. ATP + 1,2-Diacyl-sn-glycerol <=> ADP + Phosphatidate (R02240, EC 2.7.1.107). Catalysed by diacylglycerol kinase (ATP): rdgA (106708525), 106711014, 106711853, Dgk (106715311), Dgkepsilon (106718121).
- sn-Glycerol 3-phosphate <=> Glycerone phosphate. sn-Glycerol 3-phosphate + NAD+ <=> Glycerone phosphate + NADH + H+ (R00842, EC 1.1.1.8). Catalysed by glycerol-3-phosphate dehydrogenase (NAD+): Gpdh1 (106717451).
- Glycerone phosphate => Acylglycerone phosphate. Acyl-CoA + Glycerone phosphate <=> CoA + Acylglycerone phosphate (R01013, EC 2.3.1.42). Catalysed by glyceronephosphate O-acyltransferase: Dhap-at (106721520).
- 1-Acyl-sn-glycerol 3-phosphate => Phosphatidate. Phosphatidate + CoA <=> 1-Acyl-sn-glycerol 3-phosphate + Acyl-CoA (R02241, EC 2.3.1.51). Catalysed by lysophosphatidate acyltransferase: 106710344, 106710350, Agpat1 (106719562); lysocardiolipin and lysophospholipid acyltransferase: 106719588; lysophospholipid acyltransferase 1/2: oys (106718078); lysophosphatidic acid acyltransferase / lysophosphatidylinositol acyltransferase: 106716550.
- sn-Glycerol 3-phosphate <=> Glycerone phosphate. sn-Glycerol 3-phosphate + FAD <=> Glycerone phosphate + FADH2 (R00848, EC 1.1.5.3). Catalysed by glycerol-3-phosphate dehydrogenase: Gpo1 (106718808), 106721226.
- sn-Glycerol 3-phosphate => 1-Acyl-sn-glycerol 3-phosphate. sn-Glycerol 3-phosphate + Acyl-CoA <=> 1-Acyl-sn-glycerol 3-phosphate + CoA (R00851, EC 2.3.1.15). Catalysed by glycerol-3-phosphate O-acyltransferase 1/2: mino (106715498); glycerol-3-phosphate O-acyltransferase 3/4: Gpat4 (106710521).
- Phosphatidylethanolamine => Ethanolamine phosphate + 1,2-Diacyl-sn-glycerol. Phosphatidylethanolamine + H2O <=> 1,2-Diacyl-sn-glycerol + Ethanolamine phosphate (R02052, EC 3.1.4.62). Catalysed by ceramide phosphoethanolamine synthase / phosphatidylethanolamine phospholipase C: 106715071.
- 1-Acyl-sn-glycero-3-phosphoethanolamine => Phosphatidylethanolamine. Phosphatidylethanolamine + CoA <=> 1-Acyl-sn-glycero-3-phosphoethanolamine + Acyl-CoA (R04480, EC 2.3.1.23). Catalysed by lysophospholipid acyltransferase 1/2: oys.
- Monolysocardiolipin => Cardiolipin. Acyl-CoA + Monolysocardiolipin <=> CoA + Cardiolipin (R09037, EC 2.3.1.-). Catalysed by lysocardiolipin and lysophospholipid acyltransferase: 106719588.
- 1-Acylglycerophosphoinositol => 1-Phosphatidyl-D-myo-inositol. Acyl-CoA + 1-Acylglycerophosphoinositol <=> CoA + 1-Phosphatidyl-D-myo-inositol (R09034, EC 2.3.1.-). Catalysed by lysocardiolipin and lysophospholipid acyltransferase: 106719588; lysophosphatidic acid acyltransferase / lysophosphatidylinositol acyltransferase: 106716550.
- 1-Acyl-sn-glycero-3-phosphoserine => Phosphatidylserine. Acyl-CoA + 1-Acyl-sn-glycero-3-phosphoserine <=> CoA + Phosphatidylserine (R09035, EC 2.3.1.-). Catalysed by lysophospholipid acyltransferase 1/2: oys.
- 1-Acyl-sn-glycero-3-phosphoglycerol => Phosphatidylglycerol. Acyl-CoA + 1-Acyl-sn-glycero-3-phosphoglycerol <=> CoA + Phosphatidylglycerol (R09036, EC 2.3.1.-). Catalysed by lysocardiolipin and lysophospholipid acyltransferase: 106719588.

Compounds on the reference map, across all species
Acyl-CoA; L-Serine; Acetaldehyde; sn-Glycerol 3-phosphate; Glycerone phosphate; Choline; Phosphatidylcholine; Ethanolamine; CDP-diacylglycerol; CDP-choline; Phosphatidylglycerol; Ethanolamine phosphate; Phosphatidylethanolamine; Phosphatidate; CDP-glycerol; CDP-ethanolamine; Choline phosphate; sn-Glycerol 1-phosphate; 1,2-Diacyl-sn-glycerol; sn-Glycero-3-phosphocholine; 1-Acyl-sn-glycerol 3-phosphate; 1-Phosphatidyl-D-myo-inositol; N-Methylethanolamine phosphate; sn-Glycero-3-phosphoethanolamine; Phosphatidyl-N-methylethanolamine; Acetylcholine; Phosphatidylserine; Acylglycerone phosphate; 1-Acylglycerophosphoinositol; L-Serine-phosphoethanolamine; Phosphatidylglycerophosphate; 2-Acyl-sn-glycerol 3-phosphate; 1-Acyl-sn-glycero-3-phosphocholine; 2-Acyl-sn-glycero-3-phosphocholine; Phosphatidyl-N-dimethylethanolamine; 1-Acyl-sn-glycero-3-phosphoethanolamine; 3-(O-Geranylgeranyl)-sn-glycerol 1-phosphate; 2,3-Bis-(O-geranylgeranyl)-sn-glycerol 1-phosphate; 2-Acyl-sn-glycero-3-phosphoethanolamine; 2-Acyl-sn-glycero-3-phosphoserine; Aminoacyl-phosphatidylglycerol; Cardiolipin; Triethanolamine; Diethanolamine; Phosphodimethylethanolamine; CDP-2,3-bis-(O-geranylgeranyl)-sn-glycerol; 1-Acyl-sn-glycero-3-phosphoserine; 1-Acyl-sn-glycero-3-phosphoglycerol; Monolysocardiolipin; Diacylglycerylhomoserine; Diacylglyceryl-N,N,N-trimethylhomoserine; 2,3-Bis-(O-geranylgeranyl)-sn-glycero-1-phospho-L-serine; 2,3-Bis-(O-phytanyl)-sn-glycerol 1-phosphate; Heptaprenylglyceryl phosphate; Heptaprenylglycerol; Diacetylheptaprenylglycerol

This pathway is Glycerophospholipid metabolism - Papilio machaon (common yellow swallowtail).
KEGG pathway pmac00564
Class: Metabolism > Lipid metabolism

Modules complete in this genome
- Phosphatidylcholine (PC) biosynthesis, choline => PC (M00090)
- Phosphatidylethanolamine (PE) biosynthesis, ethanolamine => PE (M00092)

Related pathways
- Glycolysis / Gluconeogenesis; Glycine, serine and threonine metabolism; Glycerolipid metabolism; Inositol phosphate metabolism; Glycosylphosphatidylinositol (GPI)-anchor biosynthesis; Ether lipid metabolism; Pyruvate metabolism
